miR-487a (seed AUCAUAC)
Pan troglodytes, TargetScanHuman 8.0

Members: ptr-miR-487a AAUCAUACAGGGACAUCCAGUU

Method: default predictions from seed matches in 3' UTRs; a lower score predicts stronger repression; sites lie in this species' sequence aligned to the human 3' UTR, and genes are matched by the human symbol

Cumulative weighted context++ score -0.4 or lower (9):
AP1AR, CNR1, EVI5, PDHX, RGS14, SINHCAF, USP27X, VTI1B, YPEL4

Score from -0.4 to -0.2 (48):
ABCG2, ABTB2, ALG14, ANKS1B, ARID2, ATP11C, ATXN3, CALU, CHKA, CHSY1, CNKSR3, COL13A1, CPE, CREBRF, DNAJA1, DYRK1A, ELAVL2, ENY2, GNAI3, GPM6A, LHX9, NSMCE4A, ORMDL1, PM20D2, PPM1A,
PRPF40A, RAB4A, RHOA, RNF103, RNF220, RNF38, SEMA3C, SIRT1, SMAD7, SNX6, SOX9, SP3, ST6GAL2, STIM2, STYX, TMEM184B, TOP1, VAPB, WLS, ZCCHC2, ZER1, ZNF281, ZYG11A

Score weaker than -0.2, or not scored (111):
MLLT3, SELENOI, RBMS1, LNPEP, RPP14, MAGI2, C6orf106, JAKMIP3, WIPF2, HSD17B12, ZMYM4, SLC25A16, MEGF9, APC, STK35, RNF44, CUL4B, TBX18, ROCK1, GPR155, CCNT2, KCMF1, DYRK2, FYTTD1, HCN1,
TFDP2, DOCK4, NLK, AP3D1, FOSL2, PPARGC1A, MLLT4, RPRD1A, KDM6A, MBD5, RP6-24A23.6, RBM7, SERBP1, UBE2Q1, PCGF3, TRIB2, HECW2, C6H6orf120, GAREM1, ZNF831, PDZD2, RASGRP1, PUM2, AMD1, ARHGAP20,
TASOR2, ITGA8, UBQLN2, EIF2B2, CTDSPL2, HUNK, GRIN2A, CRNKL1, GATAD2B, SEPTIN7, FSTL4, SHISA9, PIAS1, TNPO1, RANBP2, TEAD1, CDH6, AZIN1, RWDD2B, SLC5A3, ZFP36L2, RUNX1T1, SEC23IP, ZBTB7C, PDE4D,
MAP2K6, FOXN3, GCLM, YTHDC1, ZNF638, NCKAP1, GPR26, CTTN, TMF1, PAQR3, ASAP2, PANK3, PDE10A, SREK1, ZNF449, MARCHF3, MEX3A, MEIS1, PURA, FMR1, DNMT3A, KLF12, GPC6, TMEM248, CSMD3,
TXLNG, TMEM178B, ZEB2, CNTNAP5, MTMR3, ASIC1, ABTB3, RC3H1, SPRED2, FOXK1, FAM13A
